A KEGG organism pathway
Organism: Terriglobus saanensis (Prokaryotes > Bacteria > Acidobacteriota > Terriglobus)
The steps and any description are KEGG's general ones. This genome's genes are matched to them by orthology.

Genes:
- AciPR4_4070: Glycine hydroxymethyltransferase [K00600; EC 2.1.2.1]
- AciPR4_2089: homocysteine S-methyltransferase [K00548; EC 2.1.1.13]
- AciPR4_2090: methionine synthase [K00548; EC 2.1.1.13]

This pathway is Folate transport and metabolism - Terriglobus saanensis.
KEGG pathway tsa04981
Class: Organismal Systems > Digestive system
